Organism: Rhodococcus wratislaviensis NBRC 100605. Proteins placed by automatic annotation (unreviewed entries).

Sub-pathway: ppGpp from GTP
Step 1 of 2: GTP diphosphokinase (EC 2.7.6.5). Genes: relA (RW1_063_00170, X0PZC3)
  GTP + ATP = guanosine 3'-diphosphate 5'-triphosphate + AMP [RHEA:22088]

Pathway: ppGpp biosynthesis (purine metabolism) in Rhodococcus wratislaviensis NBRC 100605.
